EMBL GEMs Caldilinea aerophila DSM 14535 NBRC 104270: Oxidative Phosphorylation
Organism: Caldilinea aerophila DSM 14535 NBRC 104270
14 reactions and 17 genes.
The model file names no subsystems; reactions are grouped by the subsystem or pathway that their identifiers have in BiGG, VMH, KEGG or MetaCyc, so a group may be only a fragment of its pathway.

reaction | equation | compartment | EC | gene rule | PMID
Calcium transport via ABC system | ATP [cytosol] + H2O [cytosol] + Calcium [extracellular space] => ADP [cytosol] + Calcium [cytosol] + H+ [cytosol] + Phosphate [cytosol] | several | 3.6.3.8 | WP_014435313.1 | -
Glycerol-3-phosphate dehydrogenase (ubiquinone-8) | Glycerol 3-phosphate + Ubiquinone-8 => Dihydroxyacetone phosphate + Ubiquinol-8 | cytosol | - | (WP_014432106.1 and WP_052317482.1) or (WP_014432106.1 and WP_014432108.1 and WP_052317482.1) | -
Glucose dehydrogenase (ubiquinone-8 as acceptor) (periplasm) | Ubiquinone-8 [cytosol] + D-Glucose [periplasm] + H2O [periplasm] => Ubiquinol-8 [cytosol] + D-Gluconate [periplasm] + H+ [periplasm] | several | - | WP_052317456.1 | -
L-Lactate dehydrogenase (ubiquinone) | L-Lactate + Ubiquinone-8 => Pyruvate + Ubiquinol-8 | cytosol | 1.1.2.3 | WP_014431286.1 and WP_014432356.1 and WP_083857504.1 | -
NADH dehydrogenase (ubiquinone-8 ) | H+ + Nicotinamide adenine dinucleotide - reduced + Ubiquinone-8 => Nicotinamide adenine dinucleotide + Ubiquinol-8 | cytosol | - | WP_083857437.1 | -
NADPH Quinone Reductase (Ubiquinone-8) | H+ + Nicotinamide adenine dinucleotide phosphate - reduced + Ubiquinone-8 => Nicotinamide adenine dinucleotide phosphate + Ubiquinol-8 | cytosol | - | WP_044277396.1 | -
QRr | H+ + Nicotinamide adenine dinucleotide phosphate - reduced + Ubiquinone => Nicotinamide adenine dinucleotide phosphate + Ubiquinol | cytosol | - | WP_044276435.1 | -
Thioredoxin reductase (NADPH) | H+ + Nicotinamide adenine dinucleotide phosphate - reduced + Oxidized thioredoxin => Nicotinamide adenine dinucleotide phosphate + Reduced thioredoxin | cytosol | 1.8.1.9 | WP_014431436.1 or WP_014433034.1 or WP_014433997.1 or WP_014435196.1 or WP_083857506.1 or (WP_014431657.1 and WP_014433034.1) or (WP_014433034.1 and WP_014433997.1) or (WP_014433034.1 and WP_083857506.1) | -
Cytochrome oxidase bd (menaquinol-8: 2 protons) (periplasm) | 2 H+ [cytosol] + Menaquinol 8 [cytosol] + 0.5 O2 [cytosol] => H2O [cytosol] + Menaquinone 8 [cytosol] + 2 H+ [periplasm] | several | - | - | -
Glycerol-3-phosphate dehydrogenase (menaquinone-8) | Glycerol 3-phosphate + Menaquinone 8 => Dihydroxyacetone phosphate + Menaquinol 8 | cytosol | - | (WP_014432106.1 and WP_052317482.1) or (WP_014432106.1 and WP_014432108.1 and WP_052317482.1) | -
L-Lactate dehydrogenase (menaquinone) | L-Lactate + Menaquinone 8 => Menaquinol 8 + Pyruvate | cytosol | 1.1.2.3 | WP_014431286.1 and WP_014432356.1 and WP_083857504.1 | -
Glycerol-3-phosphate dehydrogenase (demethylmenaquinone-8) | 2-Demethylmenaquinone 8 + Glycerol 3-phosphate => 2-Demethylmenaquinol 8 + Dihydroxyacetone phosphate | cytosol | 1.1.99.5 | (WP_014432106.1 and WP_052317482.1) or (WP_014432106.1 and WP_014432108.1 and WP_052317482.1) | -
Tetrathionate Dehydrogenase Demethylmenaquinol 8 periplasm | 2-Demethylmenaquinol 8 [cytosol] + Tetrathionate [periplasm] => 2-Demethylmenaquinone 8 [cytosol] + 2 H+ [periplasm] + 2 Thiosulfate [periplasm] | several | - | - | -
Thiosulfate Dehydrogenase Demethylmenaquinol 8  periplasm | 2-Demethylmenaquinol 8 [cytosol] + 2 H+ [periplasm] + Thiosulfate [periplasm] => 2-Demethylmenaquinone 8 [cytosol] + 2 H+ [cytosol] + Hydrogen sulfide [periplasm] + Sulfite [periplasm] | several | - | - | -